Protein homeostasis > ubiquitin-proteasome system > ubiquitin-fold protein conjugation > RUB/NEDD8 conjugation (neddylation)
Lonicera japonica, MapMan bin assignment (PLAZA 5.0)

Identifier: 19.2.2.3
Parent bin: Protein homeostasis > ubiquitin-proteasome system > ubiquitin-fold protein conjugation
Child terms with annotated genes: Protein homeostasis > ubiquitin-proteasome system > ubiquitin-fold protein conjugation > RUB/NEDD8 conjugation (neddylation) > ubiquitin-fold protein (RUB) (1); Protein homeostasis > ubiquitin-proteasome system > ubiquitin-fold protein conjugation > RUB/NEDD8 conjugation (neddylation) > RUB activating E1 heterodimer (3); Protein homeostasis > ubiquitin-proteasome system > ubiquitin-fold protein conjugation > RUB/NEDD8 conjugation (neddylation) > RUB conjugation E2 protein (RCE1) (3); Protein homeostasis > ubiquitin-proteasome system > ubiquitin-fold protein conjugation > RUB/NEDD8 conjugation (neddylation) > RUB ligase E3 activities (1)

Protein homeostasis > ubiquitin-proteasome system > ubiquitin-fold protein conjugation > RUB/NEDD8 conjugation (neddylation) > ubiquitin-fold protein (RUB) (1):
- Lj1C911T2

Protein homeostasis > ubiquitin-proteasome system > ubiquitin-fold protein conjugation > RUB/NEDD8 conjugation (neddylation) > RUB activating E1 heterodimer (3):
Lj1C765G0, Lj6A574T38, Lj6C576T2

Protein homeostasis > ubiquitin-proteasome system > ubiquitin-fold protein conjugation > RUB/NEDD8 conjugation (neddylation) > RUB conjugation E2 protein (RCE1) (3):
Lj4A195T61, Lj4C783T6, Lj5A200T62

Protein homeostasis > ubiquitin-proteasome system > ubiquitin-fold protein conjugation > RUB/NEDD8 conjugation (neddylation) > RUB ligase E3 activities (1):
Lj2C12T8
